L-arginine biosynthesis in Acetobacter oryzoeni

Class: Amino-acid biosynthesis. Proteins placed by automatic annotation (unreviewed entries).

Sub-pathway: N(2)-acetyl-L-ornithine from L-glutamate
Step 1 of 4: amino-acid N-acetyltransferase (EC 2.3.1.1); glutamate N-acetyltransferase (EC 2.3.1.35). Genes: argJ (EOV40_012740, A0A5B9GJZ5)
  L-glutamate + acetyl-CoA = N-acetyl-L-glutamate + CoA + H(+) [RHEA:24292]
  N(2)-acetyl-L-ornithine + L-glutamate = N-acetyl-L-glutamate + L-ornithine [RHEA:15349]
Step 2 of 4: acetylglutamate kinase (EC 2.7.2.8). Genes: argB (EOV40_003110, A0A5B9GMC7)
  N-acetyl-L-glutamate + ATP = N-acetyl-L-glutamyl 5-phosphate + ADP [RHEA:14629]
Step 3 of 4: N-acetyl-gamma-glutamyl-phosphate reductase (EC 1.2.1.38). Genes: argC (EOV40_001680, A0A5B9GF22)
  N-acetyl-L-glutamate 5-semialdehyde + phosphate + NADP(+) = N-acetyl-L-glutamyl 5-phosphate + NADPH + H(+) [RHEA:21588]
Step 4 of 4: acetylornithine transaminase (EC 2.6.1.11). Genes: argD (EOV40_003415, A0A5B9GFV5)
  N(2)-acetyl-L-ornithine + 2-oxoglutarate = N-acetyl-L-glutamate 5-semialdehyde + L-glutamate [RHEA:18049]

Sub-pathway: carbamoyl phosphate from bicarbonate
Step 1 of 1: carbamoyl-phosphate synthase (glutamine-hydrolyzing) (EC 6.3.5.5). Genes: carA (EOV40_004495, A0A5B9GL65)
  hydrogencarbonate + L-glutamine + 2 ATP + H2O = carbamoyl phosphate + L-glutamate + 2 ADP + phosphate + 2 H(+) [RHEA:18633]
  L-glutamine + H2O = L-glutamate + NH4(+) [RHEA:15889]
Step 1 of 1: carbamoyl-phosphate synthase (glutamine-hydrolyzing) (EC 6.3.5.5); carbamoyl-phosphate synthase (ammonia) (EC 6.3.4.16). Genes: carB (EOV40_004490, A0A5B9GHK2)
  hydrogencarbonate + L-glutamine + 2 ATP + H2O = carbamoyl phosphate + L-glutamate + 2 ADP + phosphate + 2 H(+) [RHEA:18633]
  hydrogencarbonate + NH4(+) + 2 ATP = carbamoyl phosphate + 2 ADP + phosphate + 2 H(+) [RHEA:18029]

Sub-pathway: L-arginine from L-ornithine and carbamoyl phosphate
Step 2 of 3: argininosuccinate synthase (EC 6.3.4.5). Genes: argG (EOV40_006940, A0A5B9GGX4)
  L-citrulline + L-aspartate + ATP = 2-(N(omega)-L-arginino)succinate + AMP + diphosphate + H(+) [RHEA:10932]
Step 3 of 3: argininosuccinate lyase (EC 4.3.2.1). Genes: argH (EOV40_003885, A0A5B9GFF3)
  2-(N(omega)-L-arginino)succinate = fumarate + L-arginine [RHEA:24020]
